Menaquinone biosynthesis in Dinothrombium tinctorium

Class: Quinol/quinone metabolism. Proteins placed by automatic annotation (unreviewed entries).

Other members. Genes: B4U79_12738 (A0A443R597)
